7,8-dihydroneopterin triphosphate biosynthesis in Paraburkholderia ultramafica

Class: Cofactor biosynthesis. Proteins placed by automatic annotation (unreviewed entries).

Sub-pathway: 7,8-dihydroneopterin triphosphate from GTP
Step 1 of 1: GTP cyclohydrolase I (EC 3.5.4.16). Genes: folE (LMG28614_00529, A0A6S7CDN5), folE2 (LMG28614_05491, A0A6S7DCR1)
  GTP + H2O = 7,8-dihydroneopterin 3'-triphosphate + formate + H(+) [RHEA:17473]
